Organism: Manihot esculenta
Source: PlantRegMap (part 2 of 4)
Method: promoter scan with the factor's binding motif, no further support

Genes with the motif in their promoter, continued:
Manes.09G115100, Manes.10G141400, Manes.04G097500, Manes.12G131300, Manes.13G006100, Manes.S054600, Manes.09G020600, Manes.18G013300, Manes.05G159700, Manes.18G091900, Manes.01G194000, Manes.14G052400, Manes.13G126300, Manes.12G118900, Manes.16G002300, Manes.14G142500, Manes.05G189200, Manes.06G120400, Manes.S029300, Manes.14G039400, Manes.01G111100, Manes.17G118100, Manes.04G063500, Manes.13G014800, Manes.14G017500,
Manes.17G067900, Manes.16G047500, Manes.09G010000, Manes.06G105300, Manes.07G004500, Manes.03G023800, Manes.05G033400, Manes.16G106300, Manes.15G107400, Manes.11G162000, Manes.03G070900, Manes.08G155500, Manes.S063200, Manes.08G113400, Manes.15G163000, Manes.13G015900, Manes.09G083700, Manes.16G133900, Manes.13G088700, Manes.14G135500, Manes.04G029700, Manes.02G221400, Manes.03G133000, Manes.02G168000, Manes.01G166200,
Manes.09G121500, Manes.09G047900, Manes.17G004500, Manes.16G124600, Manes.11G158100, Manes.14G083900, Manes.05G199100, Manes.09G035900, Manes.05G206800, Manes.12G089700, Manes.02G041700, Manes.16G127300, Manes.09G179100, Manes.03G111600, Manes.02G136300, Manes.01G155800, Manes.01G031600, Manes.02G178400, Manes.11G084400, Manes.03G045800, Manes.08G152300, Manes.03G116400, Manes.18G065400, Manes.06G004500, Manes.09G088800,
Manes.14G101100, Manes.11G034000, Manes.S076400, Manes.03G065600, Manes.15G028300, Manes.18G070900, Manes.15G015900, Manes.10G151900, Manes.07G033700, Manes.15G112700, Manes.S016700, Manes.07G085500, Manes.12G044700, Manes.12G134400, Manes.14G032500, Manes.04G061000, Manes.09G082300, Manes.14G122600, Manes.09G155000, Manes.09G145300, Manes.15G025300, Manes.06G110000, Manes.08G094900, Manes.08G105300, Manes.06G130300,
Manes.01G212900, Manes.08G150800, Manes.17G089500, Manes.14G079100, Manes.15G120200, Manes.15G072400, Manes.12G065600, Manes.08G089700, Manes.14G153200, Manes.06G041200, Manes.04G076900, Manes.16G128400, Manes.16G039400, Manes.07G063900, Manes.05G087200, Manes.03G184600, Manes.07G067400, Manes.02G192300, Manes.18G103100, Manes.15G031500, Manes.14G156500, Manes.15G114700, Manes.07G078500, Manes.S056400, Manes.11G070700,
Manes.06G025100, Manes.10G024300, Manes.18G067600, Manes.07G125000, Manes.18G103800, Manes.03G107100, Manes.10G133200, Manes.02G217700, Manes.06G094400, Manes.02G053500, Manes.05G092000, Manes.04G102900, Manes.10G120900, Manes.01G116400, Manes.14G125700, Manes.10G142900, Manes.14G015500, Manes.05G104400, Manes.14G162800, Manes.14G026500, Manes.06G106800, Manes.18G013900, Manes.18G093200, Manes.02G003300, Manes.06G088400,
Manes.10G126900, Manes.11G112800, Manes.S063600, Manes.06G057000, Manes.10G131800, Manes.12G014700, Manes.10G044200, Manes.13G077700, Manes.03G064800, Manes.15G015500, Manes.13G060400, Manes.08G167900, Manes.08G124800, Manes.01G045900, Manes.05G137800, Manes.09G074800, Manes.08G114000, Manes.02G159000, Manes.18G061900, Manes.07G063400, Manes.08G007600, Manes.09G138200, Manes.05G000900, Manes.03G076400, Manes.02G051100,
Manes.14G018100, Manes.06G061200, Manes.02G017500, Manes.12G095500, Manes.07G128400, Manes.05G031000, Manes.S003900, Manes.05G104100, Manes.06G040500, Manes.11G068500, Manes.16G089400, Manes.01G033100, Manes.04G122000, Manes.01G216800, Manes.02G027800, Manes.12G150200, Manes.16G113800, Manes.03G022900, Manes.02G093600, Manes.13G148400, Manes.17G123600, Manes.16G041400, Manes.01G265100, Manes.12G099000, Manes.15G191100,
Manes.06G040200, Manes.09G171500, Manes.16G032500, Manes.01G175900, Manes.04G005900, Manes.13G108200, Manes.01G201600, Manes.12G085300, Manes.03G005500, Manes.01G011500, Manes.17G100500, Manes.04G118700, Manes.09G124100, Manes.04G024700, Manes.11G164700, Manes.09G048200, Manes.06G164900, Manes.08G056500, Manes.18G139100, Manes.10G047500, Manes.05G021700, Manes.12G120500, Manes.06G024800, Manes.14G117000, Manes.11G019000,
Manes.16G070100, Manes.16G097900, Manes.02G114600, Manes.02G037200, Manes.01G035400, Manes.05G168900, Manes.08G139600, Manes.06G143200, Manes.15G034500, Manes.15G013400, Manes.10G060300, Manes.06G048700, Manes.03G056200, Manes.07G122000, Manes.15G056300, Manes.02G019300, Manes.12G032600, Manes.18G094500, Manes.15G075500, Manes.13G060000, Manes.04G084900, Manes.06G164800, Manes.16G075200, Manes.04G016900, Manes.05G180000,
Manes.06G088600, Manes.02G081100, Manes.S054700, Manes.06G108400, Manes.14G012200, Manes.15G102800, Manes.13G061100, Manes.06G109400, Manes.09G152300, Manes.04G039000, Manes.02G212700, Manes.S030100, Manes.10G054400, Manes.01G146400, Manes.04G071700, Manes.03G144200, Manes.05G120300, Manes.11G096100, Manes.02G093000, Manes.05G061100, Manes.17G102400, Manes.13G066600, Manes.02G061600, Manes.14G014900, Manes.06G068500,
Manes.17G054600, Manes.04G047100, Manes.09G085000, Manes.02G154700, Manes.14G113100, Manes.02G122400, Manes.12G153800, Manes.14G116800, Manes.16G050800, Manes.01G222000, Manes.01G062800, Manes.02G091800, Manes.09G096900, Manes.01G092900, Manes.01G005500, Manes.11G047800, Manes.14G053700, Manes.11G113100, Manes.04G011800, Manes.11G003300, Manes.18G107400, Manes.06G178700, Manes.03G114000, Manes.09G012800, Manes.13G055200,
Manes.07G088700, Manes.07G135900, Manes.S028300, Manes.02G127600, Manes.13G075600, Manes.06G176200, Manes.06G107100, Manes.09G188800, Manes.02G156500, Manes.09G031900, Manes.01G065900, Manes.16G030700, Manes.14G065400, Manes.12G045300, Manes.02G043900, Manes.05G135700, Manes.06G179300, Manes.07G089000, Manes.03G082700, Manes.02G077200, Manes.15G038300, Manes.02G096600, Manes.09G084300, Manes.08G000400, Manes.17G032600,
Manes.17G071700, Manes.17G022200, Manes.11G130500, Manes.12G118400, Manes.08G052300, Manes.05G072700, Manes.16G134500, Manes.02G026100, Manes.17G041200, Manes.17G001400, Manes.16G106600, Manes.04G044000, Manes.08G138900, Manes.15G122100, Manes.05G064300, Manes.02G020900, Manes.17G122500, Manes.03G208400, Manes.13G024200, Manes.05G057200, Manes.16G121300, Manes.14G074900, Manes.04G045900, Manes.01G116700, Manes.14G168800,
Manes.05G200300, Manes.10G064800, Manes.02G078600, Manes.03G175600, Manes.17G054500, Manes.11G060400, Manes.17G084300, Manes.01G025700, Manes.05G065500, Manes.17G081700, Manes.01G087500, Manes.13G115500, Manes.08G168300, Manes.15G053600, Manes.01G111300, Manes.13G143700, Manes.01G227800, Manes.06G032500, Manes.02G134200, Manes.15G153100, Manes.11G096800, Manes.13G021800, Manes.09G110300, Manes.11G049200, Manes.07G057200,
Manes.08G068200, Manes.03G073400, Manes.10G074600, Manes.03G075800, Manes.11G038100, Manes.18G038600, Manes.17G007500, Manes.14G078200, Manes.05G124100, Manes.03G061600, Manes.11G088600, Manes.03G034200, Manes.16G004200, Manes.12G119200, Manes.09G146000, Manes.02G121300, Manes.04G132400, Manes.10G043100, Manes.06G077700, Manes.11G043500, Manes.01G050100, Manes.18G126700, Manes.11G065800, Manes.17G035800, Manes.03G105600,
Manes.15G014000, Manes.17G110400, Manes.03G038000, Manes.14G105000, Manes.10G086200, Manes.02G025400, Manes.18G105400, Manes.13G128200, Manes.10G062000, Manes.16G079200, Manes.10G029400, Manes.07G140700, Manes.01G255300, Manes.02G022800, Manes.13G128300, Manes.11G098300, Manes.03G099100, Manes.05G180800, Manes.15G124100, Manes.13G131100, Manes.18G126500, Manes.07G066900, Manes.14G042600, Manes.09G044000, Manes.15G052000,
Manes.09G132400, Manes.16G079300, Manes.16G004600, Manes.03G078300, Manes.15G114500, Manes.18G013000, Manes.06G022300, Manes.06G162000, Manes.07G082800, Manes.01G105200, Manes.15G165000, Manes.02G009900, Manes.02G055400, Manes.16G107200, Manes.11G126400, Manes.S008500, Manes.02G080300, Manes.18G126200, Manes.01G238000, Manes.15G098000, Manes.09G129400, Manes.15G028100, Manes.09G174300, Manes.01G109700, Manes.05G196000,
Manes.01G209100, Manes.02G003600, Manes.18G077100, Manes.14G121000, Manes.01G065700, Manes.16G109400, Manes.03G037100, Manes.02G027000, Manes.12G084400, Manes.03G016800, Manes.07G139300, Manes.07G003300, Manes.16G035900, Manes.01G266200, Manes.15G141300, Manes.01G082700, Manes.14G104700, Manes.06G148800, Manes.10G055300, Manes.18G087500, Manes.13G078100, Manes.04G074500, Manes.12G027500, Manes.01G106400, Manes.06G135400,
Manes.14G172100, Manes.02G065800, Manes.13G148200, Manes.07G016700, Manes.06G097700, Manes.04G078900, Manes.03G188700, Manes.07G037200, Manes.05G161200, Manes.02G081400, Manes.05G082300, Manes.08G049800, Manes.03G076700, Manes.07G009800, Manes.01G136500, Manes.15G126500, Manes.14G056300, Manes.15G007200, Manes.05G035900, Manes.10G106300, Manes.14G020400, Manes.16G028800, Manes.15G171900, Manes.08G009900, Manes.17G010300,
Manes.04G120400, Manes.02G049600, Manes.07G073700, Manes.06G062400, Manes.09G078500, Manes.07G065200, Manes.01G026800, Manes.15G139700, Manes.06G054700, Manes.03G169800, Manes.17G101500, Manes.11G015000, Manes.15G063200, Manes.08G122400, Manes.01G156300, Manes.09G103300, Manes.03G144400, Manes.10G061600, Manes.12G014300, Manes.16G134400, Manes.03G113200, Manes.01G193900, Manes.10G115300, Manes.11G078100, Manes.07G110100,
Manes.06G125400, Manes.16G100900, Manes.03G190700, Manes.04G103700, Manes.08G128100, Manes.17G024300, Manes.01G123000, Manes.06G022600, Manes.15G158000, Manes.08G040800, Manes.09G018400, Manes.06G054200, Manes.12G096200, Manes.17G033200, Manes.10G055600, Manes.08G015200, Manes.03G174900, Manes.02G109300, Manes.17G043200, Manes.01G200300, Manes.08G169100, Manes.13G098200, Manes.17G092200, Manes.S040500, Manes.04G093900,
Manes.09G044100, Manes.03G147100, Manes.14G168100, Manes.03G096200, Manes.02G033900, Manes.17G082200, Manes.03G109700, Manes.01G135300, Manes.07G050500, Manes.11G103300, Manes.16G032900, Manes.18G060600, Manes.11G110100, Manes.08G111400, Manes.05G041900, Manes.12G093700, Manes.14G029800, Manes.04G045000, Manes.07G032400, Manes.15G169400, Manes.09G156900, Manes.12G059000, Manes.08G011200, Manes.12G019100, Manes.03G026400,
Manes.18G066500, Manes.16G020800, Manes.13G117200, Manes.03G145400, Manes.07G100500, Manes.01G155900, Manes.S053000, Manes.09G182400, Manes.13G092700, Manes.05G131100, Manes.02G154600, Manes.02G155300, Manes.02G107400, Manes.05G086200, Manes.S009300, Manes.05G098600, Manes.03G067400, Manes.10G059100, Manes.07G125800, Manes.11G123200, Manes.04G063100, Manes.18G024100, Manes.14G096900, Manes.18G031500, Manes.03G066900,
Manes.05G205700, Manes.09G022900, Manes.15G136200, Manes.01G265000, Manes.S018000, Manes.08G127700, Manes.03G022600, Manes.01G033500, Manes.18G043200, Manes.12G011100, Manes.05G112200, Manes.08G064500, Manes.10G021100, Manes.11G122000, Manes.13G059100, Manes.16G101100, Manes.09G119400, Manes.17G096500, Manes.15G028400, Manes.02G081300, Manes.15G126600, Manes.11G135600, Manes.02G072200, Manes.08G047300, Manes.16G011700,
Manes.15G088600, Manes.14G156800, Manes.S111600, Manes.S038200, Manes.02G166400, Manes.01G111800, Manes.05G133200, Manes.16G051500, Manes.01G070600, Manes.02G117400, Manes.01G251400, Manes.S026500, Manes.02G036800, Manes.16G039300, Manes.02G054600, Manes.08G141100, Manes.15G030700, Manes.02G106100, Manes.13G091400, Manes.07G059500, Manes.10G132600, Manes.13G008800, Manes.08G158300, Manes.15G006600, Manes.16G027000,
Manes.12G122300, Manes.08G036300, Manes.07G136900, Manes.02G207600, Manes.07G063200, Manes.10G049700, Manes.03G141700, Manes.10G144700, Manes.18G087800, Manes.12G120900, Manes.09G136900, Manes.09G014500, Manes.08G144300, Manes.11G026600, Manes.09G075600, Manes.10G031300, Manes.18G082700, Manes.12G081500, Manes.18G125800, Manes.17G061400, Manes.05G039600, Manes.08G166600, Manes.02G044700, Manes.04G068200, Manes.03G091200,
Manes.14G174000, Manes.02G186100, Manes.13G125800, Manes.09G016500, Manes.11G076900, Manes.10G128400, Manes.14G050900, Manes.16G077200, Manes.01G123400, Manes.11G005200, Manes.10G126600, Manes.11G082000, Manes.16G033400, Manes.17G053800, Manes.07G118600, Manes.01G259900, Manes.13G126000, Manes.11G156200, Manes.13G015300, Manes.13G020000, Manes.03G208000, Manes.03G149100, Manes.15G130800, Manes.06G042300, Manes.03G009800,
Manes.06G063600, Manes.04G042000, Manes.03G199600, Manes.16G052900, Manes.06G051900, Manes.09G021000, Manes.15G074300, Manes.18G006300, Manes.18G043000, Manes.15G030200, Manes.13G001700, Manes.10G125800, Manes.14G106600, Manes.17G098300, Manes.01G050200, Manes.17G119700, Manes.08G152700, Manes.10G042500, Manes.05G201900, Manes.08G038300, Manes.06G065000, Manes.01G025500, Manes.03G001700, Manes.12G088100, Manes.03G116600,
Manes.04G155700, Manes.08G074500, Manes.17G099900, Manes.06G049200, Manes.12G050000, Manes.02G000800, Manes.S069500, Manes.09G114000, Manes.08G054200, Manes.05G152300, Manes.07G118300, Manes.03G052500, Manes.15G140900, Manes.04G016100, Manes.02G037900, Manes.10G094600, Manes.03G099700, Manes.02G161100, Manes.03G168900, Manes.06G030600, Manes.17G068400, Manes.07G013500, Manes.11G087200, Manes.02G220000, Manes.02G163900,
Manes.18G142500, Manes.02G009100, Manes.02G112300, Manes.07G113900, Manes.03G171500, Manes.18G112100, Manes.14G157000, Manes.07G022300, Manes.04G105200, Manes.02G058500, Manes.11G026500, Manes.08G134000, Manes.15G002500, Manes.06G167100, Manes.01G265300, Manes.18G036800, Manes.12G034900, Manes.09G092800, Manes.03G207900, Manes.01G197600, Manes.06G128500, Manes.17G084600, Manes.03G084800, Manes.01G197200, Manes.09G090500,
Manes.15G009800, Manes.15G122400, Manes.18G066800, Manes.S010800, Manes.01G162800, Manes.06G141500, Manes.04G041500, Manes.11G076100, Manes.14G073900, Manes.03G157900, Manes.11G129400, Manes.S035600, Manes.07G107000, Manes.09G147100, Manes.03G161800, Manes.15G136000, Manes.13G023500, Manes.07G118400, Manes.18G073800, Manes.12G104300, Manes.15G068600, Manes.16G002700, Manes.08G139900, Manes.S053400, Manes.14G041100,
Manes.15G046000, Manes.14G019100, Manes.05G022500, Manes.15G081800, Manes.08G005400, Manes.18G031400, Manes.17G004400, Manes.06G029100, Manes.11G145900, Manes.12G126100, Manes.12G029900, Manes.06G023700, Manes.S081000, Manes.01G270100, Manes.04G118400, Manes.05G060900, Manes.02G126700, Manes.16G076500, Manes.08G088700, Manes.13G113800, Manes.05G193300, Manes.11G009300, Manes.06G087000, Manes.05G172500, Manes.10G024900,
Manes.18G095500, Manes.01G214200, Manes.09G077400, Manes.17G038400, Manes.15G190400, Manes.09G097200, Manes.02G110200, Manes.03G059200, Manes.17G039500, Manes.14G070400, Manes.06G085200, Manes.14G000300, Manes.17G049000, Manes.10G121200, Manes.05G184400, Manes.07G065700, Manes.02G137900, Manes.14G128100, Manes.14G072600, Manes.07G080100, Manes.10G059000, Manes.11G149600, Manes.11G059900, Manes.01G162700, Manes.16G018000,
Manes.17G094400, Manes.09G159500, Manes.05G133500, Manes.S061400, Manes.02G087000, Manes.10G051900, Manes.01G167300, Manes.09G176600, Manes.09G107600, Manes.07G078900, Manes.02G190400, Manes.13G109800, Manes.09G029900, Manes.03G084100, Manes.11G025100, Manes.14G107200, Manes.07G053800, Manes.06G033000, Manes.13G137700, Manes.15G043500, Manes.18G057000, Manes.03G067500, Manes.09G131400, Manes.12G063900, Manes.07G122700,
Manes.05G013400, Manes.18G030200, Manes.04G024000, Manes.13G076200, Manes.14G034600, Manes.08G046100, Manes.10G068300, Manes.14G029000, Manes.01G049100, Manes.05G191700, Manes.S037700, Manes.02G196400, Manes.04G011400, Manes.04G124400, Manes.14G136200, Manes.10G121100, Manes.12G068500, Manes.07G126400, Manes.03G172000, Manes.13G057700, Manes.11G113700, Manes.03G000200, Manes.06G058600, Manes.05G131200, Manes.09G090900,
Manes.17G092100, Manes.12G042200, Manes.18G039900, Manes.02G138000, Manes.02G143400, Manes.S090900, Manes.18G035800, Manes.13G014600, Manes.06G125300, Manes.S027500, Manes.02G055600, Manes.08G134200, Manes.03G096400, Manes.17G007900, Manes.13G070600, Manes.07G001500, Manes.02G141200, Manes.14G045000, Manes.17G015200, Manes.17G060400, Manes.15G085100, Manes.14G008900, Manes.14G050300, Manes.06G095700, Manes.10G141800,
Manes.13G099000, Manes.10G032600, Manes.06G131800, Manes.10G061500, Manes.14G004300, Manes.08G022200, Manes.12G094800, Manes.13G141000, Manes.11G111300, Manes.13G063800, Manes.15G039600, Manes.06G058400, Manes.08G083800, Manes.01G052900, Manes.01G222900, Manes.17G124000, Manes.09G059800, Manes.11G108200, Manes.07G079600, Manes.12G089000, Manes.09G185300, Manes.04G016000, Manes.11G040500, Manes.07G130000, Manes.09G068100,
Manes.13G022300, Manes.10G060500, Manes.05G066200, Manes.13G126100, Manes.09G047100, Manes.12G009900, Manes.18G041000, Manes.05G194500, Manes.01G123800, Manes.13G110100, Manes.10G105000, Manes.02G188900, Manes.03G035600, Manes.14G062500, Manes.08G115700, Manes.01G235300, Manes.13G094200, Manes.18G051300, Manes.18G057600, Manes.08G008200, Manes.12G151400, Manes.01G052400, Manes.05G163300, Manes.09G181800, Manes.15G063800,
Manes.18G083400, Manes.08G092200, Manes.15G091600, Manes.04G033800, Manes.13G047600, Manes.10G127300, Manes.15G055800, Manes.15G151300, Manes.09G101500, Manes.15G136900, Manes.16G082200, Manes.06G072700, Manes.15G186700, Manes.09G085600, Manes.06G045900, Manes.08G066800, Manes.15G177800, Manes.04G121800, Manes.10G119000, Manes.12G112000, Manes.13G100200, Manes.10G134100, Manes.16G075400, Manes.04G152100, Manes.10G009400,
Manes.12G069500, Manes.12G056600, Manes.15G047600, Manes.08G014800, Manes.11G147600, Manes.07G082100, Manes.17G099600, Manes.08G025800, Manes.07G089800, Manes.01G096400, Manes.01G099200, Manes.01G120600, Manes.06G146900, Manes.15G057800, Manes.01G228800, Manes.01G063200, Manes.17G085800, Manes.S004100, Manes.S064700, Manes.14G032300, Manes.15G074000, Manes.11G034300, Manes.15G011100, Manes.11G086000, Manes.08G057200,
Manes.05G031500, Manes.17G022700, Manes.S013900, Manes.11G070600, Manes.09G014600, Manes.02G004200, Manes.07G005200, Manes.S025800, Manes.17G042000, Manes.13G105600, Manes.10G150400, Manes.05G018100, Manes.01G155500, Manes.18G005900, Manes.09G151200, Manes.S105100, Manes.10G032200, Manes.07G080500, Manes.13G074000, Manes.17G107600, Manes.09G051200, Manes.05G189100, Manes.06G088300, Manes.02G037400, Manes.01G041700,
Manes.14G114600, Manes.15G004800, Manes.09G003500, Manes.15G090000, Manes.04G044300, Manes.05G113900, Manes.13G127800, Manes.06G107500, Manes.09G115500, Manes.09G064700, Manes.03G141900, Manes.13G094300, Manes.15G084500, Manes.08G093100, Manes.04G045800, Manes.14G062200, Manes.17G008400, Manes.04G058300, Manes.17G023000, Manes.03G039500, Manes.01G145800, Manes.15G104400, Manes.10G126700, Manes.17G087400, Manes.18G075000,
Manes.14G114200, Manes.03G072700, Manes.09G018800, Manes.05G151400, Manes.04G154700, Manes.06G008200, Manes.11G143500, Manes.10G046900, Manes.01G107900, Manes.13G110900, Manes.05G106000, Manes.09G167400, Manes.16G113300, Manes.03G021600, Manes.09G185600, Manes.14G144200, Manes.14G003300, Manes.14G159100, Manes.S059800, Manes.03G163700, Manes.05G055100, Manes.02G139000, Manes.16G005900, Manes.01G170800, Manes.16G005400,
Manes.06G164100, Manes.02G109600, Manes.12G046200, Manes.05G158500, Manes.08G090100, Manes.06G055900, Manes.18G002400, Manes.18G042200, Manes.15G018400, Manes.01G271200, Manes.13G091100, Manes.05G122900, Manes.17G046900, Manes.04G112100, Manes.18G012100, Manes.07G018300, Manes.15G173500, Manes.06G053200, Manes.08G000800, Manes.15G120400, Manes.11G042500, Manes.02G049300, Manes.16G022500, Manes.14G081900, Manes.04G118500,
Manes.10G028000, Manes.16G059700, Manes.08G032800, Manes.04G038500, Manes.07G109200, Manes.12G041300, Manes.16G023100, Manes.14G072500, Manes.08G041800, Manes.11G030800, Manes.11G047500, Manes.07G063100, Manes.10G070100, Manes.01G193100, Manes.15G063500, Manes.05G156100, Manes.07G000900, Manes.01G068000, Manes.10G147900, Manes.10G006300, Manes.03G019100, Manes.18G071600, Manes.03G068200, Manes.13G066700, Manes.05G073600,
Manes.09G103100, Manes.07G074100, Manes.10G123600, Manes.15G014800, Manes.09G142600, Manes.11G140000, Manes.16G088800, Manes.01G270300, Manes.01G046100, Manes.01G204100, Manes.13G146500, Manes.14G001900, Manes.01G002000, Manes.11G109000, Manes.10G032400, Manes.11G138900, Manes.02G066700, Manes.02G034600, Manes.10G130000, Manes.02G102000, Manes.14G004100, Manes.06G089800, Manes.05G035400, Manes.17G090600, Manes.01G020700,
Manes.12G006700, Manes.10G042800, Manes.13G119300, Manes.14G144300, Manes.12G114300, Manes.10G116800, Manes.07G076500, Manes.04G111300, Manes.12G156100, Manes.03G119200, Manes.15G037900, Manes.17G041000, Manes.12G071900, Manes.17G021100, Manes.13G017300, Manes.01G208800, Manes.07G078600, Manes.13G112800, Manes.13G008600, Manes.13G073300, Manes.05G109700, Manes.14G064300, Manes.13G013000, Manes.04G090200, Manes.08G091400,
Manes.10G053700, Manes.05G148000, Manes.S106700, Manes.01G207500, Manes.17G017200, Manes.18G091500, Manes.01G164800, Manes.11G138300, Manes.01G054800, Manes.09G000100, Manes.11G007100, Manes.13G091900, Manes.03G085500, Manes.12G081300, Manes.18G015600, Manes.03G102400, Manes.16G112900, Manes.S019100, Manes.15G020600, Manes.01G140400, Manes.06G027300, Manes.02G101400, Manes.03G154100, Manes.10G136600, Manes.02G016500,
Manes.14G022000, Manes.11G078200, Manes.08G173300, Manes.07G090500, Manes.09G116400, Manes.15G118100, Manes.16G072300, Manes.01G156800, Manes.16G109900, Manes.01G142700, Manes.06G061700, Manes.11G059200, Manes.15G069600, Manes.15G058800, Manes.17G102000, Manes.06G108100, Manes.04G005600, Manes.01G096300, Manes.13G064400, Manes.09G007700, Manes.13G069400, Manes.01G228500, Manes.05G124000, Manes.15G096700, Manes.14G035300,
Manes.01G043600, Manes.01G134600, Manes.04G023100, Manes.01G034100, Manes.14G006200, Manes.09G172900, Manes.10G119800, Manes.10G069000, Manes.10G074700, Manes.05G143300, Manes.01G262800, Manes.14G077700, Manes.S012800, Manes.14G098800, Manes.15G177200, Manes.04G098500, Manes.16G087400, Manes.13G150600, Manes.14G104900, Manes.01G266300, Manes.06G133200, Manes.14G127900, Manes.11G066000, Manes.12G149400, Manes.15G069700,
Manes.13G007100, Manes.14G080700, Manes.12G019000, Manes.01G144500, Manes.18G046500, Manes.S066200, Manes.S076700, Manes.13G032900, Manes.06G149700, Manes.05G194400, Manes.15G066100, Manes.15G155400, Manes.02G114200, Manes.18G138500, Manes.04G008700, Manes.06G128200, Manes.04G082200, Manes.01G112300, Manes.17G118400, Manes.09G043400, Manes.03G034100, Manes.07G072900, Manes.12G098200, Manes.02G064700, Manes.14G090900,
Manes.14G038400, Manes.15G149900, Manes.06G120300, Manes.08G145800, Manes.08G103200, Manes.15G082500, Manes.S098400, Manes.10G107900, Manes.14G110400, Manes.01G070300, Manes.03G059400, Manes.17G006100, Manes.01G189200, Manes.09G067600, Manes.01G183700, Manes.03G001800, Manes.08G099100, Manes.01G122700, Manes.05G052700, Manes.03G018300, Manes.15G121300, Manes.04G077000, Manes.06G086100, Manes.15G096800, Manes.09G042400,
Manes.04G123300, Manes.13G052200, Manes.06G141400, Manes.01G201200, Manes.03G160000, Manes.15G083500, Manes.13G139700, Manes.02G181600, Manes.07G117100, Manes.10G031700, Manes.S065100, Manes.13G030600, Manes.04G148600, Manes.02G134000, Manes.18G031300, Manes.06G087300, Manes.11G123300, Manes.07G007900, Manes.05G007300, Manes.14G000700, Manes.01G007700, Manes.01G092600, Manes.06G090700, Manes.14G162600, Manes.01G064100,
Manes.07G044700, Manes.04G108700, Manes.10G020800, Manes.14G013400, Manes.16G110900, Manes.11G001000, Manes.06G163800, Manes.14G081500, Manes.10G068800, Manes.16G064400, Manes.08G056700, Manes.02G011500, Manes.08G085800, Manes.01G150500, Manes.14G024800, Manes.14G078600, Manes.16G093800, Manes.06G019300, Manes.17G022900, Manes.18G114700, Manes.07G048100, Manes.01G113200, Manes.05G031800, Manes.03G206900, Manes.07G087900,
Manes.06G021900, Manes.13G144900, Manes.06G048600, Manes.04G144600, Manes.S098000, Manes.S002900, Manes.03G045900, Manes.06G019000, Manes.05G164000, Manes.09G060800, Manes.17G046700, Manes.14G081400, Manes.06G096300, Manes.07G003400, Manes.15G108900, Manes.07G103000, Manes.S065400, Manes.03G147900, Manes.06G124500, Manes.04G165900, Manes.07G099400, Manes.09G019100, Manes.02G089200, Manes.01G137600, Manes.09G176800,
Manes.16G119900, Manes.12G079900, Manes.01G207600, Manes.16G030300, Manes.09G127700, Manes.13G100400, Manes.17G070700, Manes.07G079400, Manes.13G152700, Manes.15G187100, Manes.09G115200, Manes.10G111300, Manes.09G182300, Manes.08G047500, Manes.05G040600, Manes.12G135500, Manes.08G024600, Manes.15G167400, Manes.05G063400, Manes.05G073800, Manes.05G027400, Manes.06G109900, Manes.02G155900, Manes.13G027300, Manes.01G220700

Regulon: Manes.12G095300 targets
